Klebsiella variicola FDAARGOS_627

Carbohydrate-active enzymes of this genome, by CAZy family (locus or protein name [GenBank protein]).
Taxonomy ID: 244366
Lineage: cellular organisms; Bacteria; Pseudomonadati; Pseudomonadota; Gammaproteobacteria; Enterobacterales; Enterobacteriaceae; Klebsiella; Klebsiella pneumoniae complex
Glycoside Hydrolases (GH) in 68 proteins; GlycosylTransferases (GT) in 44 proteins; Polysaccharide Lyases (PL) in 1 proteins; Carbohydrate Esterases (CE) in 5 proteins; Carbohydrate-Binding Modules (CBM) in 12 proteins

GH1
  FOB35_17825 [QET25920.1]
  FOB35_16875 [QET25741.1]
  FOB35_00910 [QET22833.1]
  FOB35_18265 [QET26000.1]
  FOB35_16965 [QET25758.1]
  FOB35_04235 [QET23453.1]
  FOB35_15740 [QET25542.1]
  FOB35_09425 [QET24411.1]
  FOB35_10405 [QET24589.1]
  FOB35_14010 (AscB) [QET25225.1]
GH2
  FOB35_08505 [QET24241.1]
GH3
  FOB35_05575 (NagZ) [QET23701.1]
  FOB35_13970 (BglX) [QET25218.1]
  FOB35_00870 [QET22827.1]
GH4
  FOB35_21810 [QET26663.1]
  FOB35_08940 [QET24325.1]
  FOB35_22150 [QET26722.1]
  FOB35_06735 [QET23914.1]
  FOB35_24225 [QET27080.1]
GH5+CBM35
  FOB35_16970 [QET25759.1]
GH8
  FOB35_21130 (BcsZ) [QET26538.1]
  FOB35_21170 [QET26546.1]
GH13
  FOB35_12920 (AmyA) [QET25033.1]
  FOB35_00020 [QET22708.1]
  FOB35_21405 [QET26590.1]
  FOB35_09745 [QET24466.1]
  FOB35_24930 (TreC) [QET27208.1]
GH18
  FOB35_06565 [QET23882.1]
GH19
  FOB35_16415 [QET25663.1]
GH23
  FOB35_26140 (SltY) [QET27431.1]
  FOB35_23920 [QET27028.1]
  FOB35_18535 (MltC) [QET27906.1]
  FOB35_16045 (MltF) [QET25600.1]
  FOB35_12280 (EmtA) [QET24920.1]
GH23+CBM50+CBM50
  FOB35_27420 (MltD) [QET27669.1]
GH24
  FOB35_05900 [QET23761.1]
GH31
  FOB35_04265 [QET23459.1]
  FOB35_21820 (YicI) [QET26665.1]
GH32
  FOB35_02435 [QET23129.1]
  FOB35_17885 [QET27896.1]
GH36
  FOB35_22705 [QET26823.1]
GH37
  FOB35_21065 (TreF) [QET26526.1]
  FOB35_12260 [QET24916.1]
GH39
  FOB35_13630 [QET25157.1]
GH42
  FOB35_01985 [QET23044.1]
  FOB35_24745 [QET27171.1]
GH43
  FOB35_26850 [QET27565.1]
GH43+CBM91
  FOB35_25380 [QET27293.1]
GH53
  FOB35_01980 [QET23043.1]
GH77
  FOB35_20505 (MalQ) [QET26417.1]
GH78
  FOB35_10010 [QET24514.1]
GH102
  FOB35_17465 (MltA) [QET25852.1]
GH103
  FOB35_16765 (MltB) [QET25720.1]
GH105
  FOB35_12760 [QET25007.1]
GH108
  FOB35_14480 [QET25310.1]
GH186
  FOB35_05360 (MdoG) [QET27750.1]
  FOB35_10315 [QET24571.1]
GHnc
  FOB35_21400 [QET26589.1]
  FOB35_00505 [QET22876.1]
  FOB35_25305 [QET27278.1]
  FOB35_28245 [QET28092.1]
  FOB35_05525 (YceG) [QET23692.1]
GT2
  FOB35_05365 (MdoH) [QET23663.1]
  FOB35_21610 [QET26627.1]
  FOB35_21600 [QET26625.1]
  FOB35_20910 (ArnC) [QET26497.1]
  FOB35_21535 [QET26613.1]
  FOB35_13640 [QET25159.1]
  FOB35_24275 (PgaC) [QET27089.1]
  FOB35_20830 [QET26481.1]
  FOB35_13615 [QET25154.1]
  FOB35_21140 (BcsA) [QET26540.1]
  FOB35_21190 (BcsA) [QET26550.1]
GT4
  FOB35_21595 [QET26624.1]
  FOB35_13625 [QET25156.1]
  FOB35_13520 [QET25136.1]
  FOB35_13645 [QET25160.1]
  FOB35_13525 [QET25137.1]
  FOB35_21590 [QET26623.1]
GT4+GT4
  FOB35_13530 (WbdA) [QET25138.1]
GT5
  FOB35_20555 (GlgA) [QET26427.1]
GT9
  FOB35_21585 (RfaQ) [QET26622.1]
  FOB35_06285 [QET23830.1]
  FOB35_21575 (fragment) [QET26620.1]
  FOB35_21560 (RfaC) [QET26618.1]
  FOB35_21555 (RfaF) [QET26617.1]
GT19
  FOB35_27265 (LpxB) [QET27646.1]
GT20
  FOB35_12775 (OtsA) [QET25010.1]
GT26
  FOB35_23165 (RffM) [QET26901.1]
GT28
  FOB35_26750 (MurG) [QET27545.1]
GT30
  FOB35_21605 [QET26626.1]
GT35
  FOB35_05000 [QET23598.1]
  FOB35_20510 (MalP) [QET26418.1]
  FOB35_20550 [QET26426.1]
GT51
  FOB35_15895 (PbpC) [QET25571.1]
  FOB35_20405 (MrcA) [QET26398.1]
  FOB35_19620 (MtgA) [QET26248.1]
  FOB35_27105 (MrcB) [QET27615.1]
GT56
  FOB35_23155 [QET26899.1]
GT73
  FOB35_21565 [QET26619.1]
GT83
  FOB35_20895 (ArnT) [QET26494.1]
GT119
  FOB35_26745 (FtsW) [QET27544.1]
  FOB35_03255 (MrdB) [QET23287.1]
GT120
  FOB35_23160 (WzyE) [QET26900.1]
GT121
  FOB35_21570 [QET27927.1]
GT122
  FOB35_13635 [QET25158.1]
PL22
  FOB35_17910 [QET25936.1]
CE4
  FOB35_09500 (PuuE) [QET24425.1]
CE4+GH153
  FOB35_24280 (PgaB) [QET27090.1]
CE8
  FOB35_03925 [QET23392.1]
CE9
  FOB35_03415 (NagA) [QET23309.1]
CE11
  FOB35_26780 (LpxC) [QET27551.1]
CBM4+GH9
  FOB35_00875 [QET22828.1]
CBM34+GH13
  FOB35_01535 (MalZ) [QET22958.1]
CBM41+CBM48+GH13
  FOB35_27090 (PulA) [QET27612.1]
CBM48+GH13
  FOB35_20565 (GlgX) [QET26429.1]
  FOB35_20570 (GlgB) [QET26430.1]
CBM50
  FOB35_18195 [QET25987.1]
  FOB35_12670 (MepM) [QET24989.1]
  FOB35_17145 (NlpD) [QET25792.1]